NAD(+) biosynthesis in Allochromatium humboldtianum

Class: Cofactor biosynthesis. Proteins placed by automatic annotation (unreviewed entries).

Sub-pathway: iminoaspartate from L-aspartate (oxidase route)
Step 1 of 1: L-aspartate oxidase (EC 1.4.3.16). Genes: nadB (HW932_08360, A0A850R923)
  L-aspartate + O2 = iminosuccinate + H2O2 [RHEA:25876]

Sub-pathway: nicotinate D-ribonucleotide from quinolinate
Step 1 of 1: nicotinate-nucleotide diphosphorylase (carboxylating) (EC 2.4.2.19). Genes: HW932_03520 (A0A850R695)
  nicotinate beta-D-ribonucleotide + CO2 + diphosphate = quinolinate + 5-phospho-alpha-D-ribose 1-diphosphate + 2 H(+) [RHEA:12733]

Sub-pathway: deamido-NAD(+) from nicotinate D-ribonucleotide
Step 1 of 1: nicotinate-nucleotide adenylyltransferase (EC 2.7.7.18). Genes: nadD (HW932_07855, A0A850R8T0)
  nicotinate beta-D-ribonucleotide + ATP + H(+) = deamido-NAD(+) + diphosphate [RHEA:22860]

Sub-pathway: NAD(+) from deamido-NAD(+) (L-Gln route)
Step 1 of 1: NAD(+) synthase (glutamine-hydrolyzing) (EC 6.3.5.1). Genes: nadE (HW932_01330, A0A850R9E9)
  deamido-NAD(+) + L-glutamine + ATP + H2O = L-glutamate + AMP + diphosphate + NAD(+) + H(+) [RHEA:24384]

Not placed at a step:
Other members. Genes: nadA (HW932_07315, A0A850R363)
